Alpha-ribazole biosynthesis in Segatella salivae DSM 15606

Class: Nucleoside biosynthesis. Proteins placed by automatic annotation (unreviewed entries).

Sub-pathway: alpha-ribazole from 5,6-dimethylbenzimidazole
Step 1 of 2: nicotinate-nucleotide--dimethylbenzimidazole phosphoribosyltransferase (EC 2.4.2.21). Genes: cobT (HMPREF9420_0036, E6MKL9)
  5,6-dimethylbenzimidazole + nicotinate beta-D-ribonucleotide = alpha-ribazole 5'-phosphate + nicotinate + H(+) [RHEA:11196]
